superpathway of glyoxylate cycle and fatty acid degradation

Organism: Ostreococcus lucimarinus
Source: OlucimarinusCyc enzyme list, placed on PMN pathways by enzyme name (computationally predicted pathway/genome database)

Identifier: PWY-561
Pathway class: Generation of Precursor Metabolites and Energy
Sub-pathways: glyoxylate cycle; fatty acid β-oxidation II (peroxisome)
Linked pathways: phosphoenolpyruvate -> gluconeogenesis I
Evidence in the reference record: computational

Summary (from the reference record of this pathway):
General Information: This superpathway links the conversion of fatty acids to carbohydrates. The conversion via glyoxylate cycle has been studied primarily in oil seed plants such as castor bean, peanut, sunflower, oilseed rape and the model plant Arabidopsis thaliana where lipids rather than carbohydrates are the major seed storage reserve. In this process fatty acids are converted to soluble carbohydrates, normally sucrose, which is subsequently translocated from lipid storage cells such as seed endosperm to growing seedlings. In some oilseed plants, such as Arabidopsis, which store lipids mainly in cotyledons of embryo instead of in endosperms, the conversion of lipids to sucrose for translocation is less significant. Some evidence suggests that stored lipids are involved in respiration by filling in the TCA cycle with intermediate products of the glyoxylate cycle [PMID 11173291]. At the onset of seed germination, lipids are broken down to fatty acids in the lipid bodies. The derived fatty acids then enter the glyoxysomes, which are specialized form of peroxisomes only present temporarily during seed germination. Within the glyoxysomes, fatty acids are broken down to Acetyl-CoA through fatty acid β-oxidation II (core pathway). Acetyl-CoA then enters the glyoxylate cycle. The net result of the glyoxylate cycle is the conversion of two molecules of acetyl-CoA to one succinate molecule. Succinate is believed to diffuse out of the glyoxysome and is converted to malate in the mitochondrion by sharing some same reactions of the TCA cycle. In the cytosol, malate is further converted to oxaloacetate and enters the gluconeogenesis pathway to produce glucose and ultimately sucrose.

Reaction steps:
1. fumarate + H2O <=> (S)-malate (EC 4.2.1.2; FUMHYDR-RXN)
   enzyme: fumarase C, encoded by OST_04_005_091, C_CHR_100130
   follows step 13
[fatty acid β-oxidation II (peroxisome)]
2. a 2,3,4-saturated fatty acid + coenzyme A + ATP => a 2,3,4-saturated fatty acyl CoA + diphosphate + AMP (EC 6.2.1; ACYLCOASYN-RXN)
   no enzyme is linked to this step in the database
3. a 2,3,4-saturated fatty acyl CoA + dioxygen => a (2E)-2-enoyl-CoA + hydrogen peroxide (EC 1.3.3.6; RXN-11026)
   enzyme: acyl-CoA oxidase, encoded by EUGENE.1200010231, FGENESH1_PG.C_CHR_1000203
4. a (2E)-2-enoyl-CoA + H2O <=> a 2,3,4-saturated (3S)-3-hydroxyacyl-CoA (EC 4.2.1.17; ENOYL-COA-HYDRAT-RXN)
   enzyme: enoyl-CoA hydratase, encoded by GENEWISE_EXT.C_CHR_30483
5. a 2,3,4-saturated (3S)-3-hydroxyacyl-CoA + NAD+ <=> a 2,3,4-saturated 3-oxoacyl-CoA + NADH + H+ (EC 1.1.1.35; OHACYL-COA-DEHYDROG-RXN)
   enzyme: 3-hydroxyacyl-CoA dehydrogenase, encoded by GENEWISE_EXT.C_CHR_30483
6. a 2,3,4-saturated 3-oxoacyl-CoA + coenzyme A => a 2,3,4-saturated fatty acyl CoA + acetyl-CoA (EC 2.3.1.16; KETOACYLCOATHIOL-RXN)
   enzyme: Acetyl-CoA C-acyltransferase, encoded by E_GWEUK.6.262.1, GENEWISE_EXT.C_CHR_20092
[glyoxylate cycle]
7. acetyl-CoA + H2O + oxaloacetate => citrate + coenzyme A + H+ (EC 2.3.3.3, 2.3.3.16, 2.3.3.1; CITSYN-RXN)
   enzyme: citrate synthase, encoded by E_GWEUK.16.60.1, FGENESH1_PG.C_CHR_50129
   follows step 12
8. citrate <=> cis-aconitate + H2O (EC 4.2.1.3; ACONITATEDEHYDR-RXN)
   enzyme: aconitase, encoded by E_GWEUK.2.32.1, EUGENE1.1.0200013050
9. cis-aconitate + H2O <=> D-threo-isocitrate (EC 4.2.1.3; ACONITATEHYDR-RXN)
   enzyme: aconitase, encoded by E_GWEUK.2.32.1, EUGENE1.1.0200013050
10. D-threo-isocitrate => glyoxylate + succinate (EC 4.1.3.1; ISOCIT-CLEAV-RXN)
   no enzyme is linked to this step in the database
11. acetyl-CoA + H2O + glyoxylate => H+ + (S)-malate + coenzyme A (EC 2.3.3.9; MALSYN-RXN)
   no enzyme is linked to this step in the database
12. (S)-malate + NAD+ <=> oxaloacetate + NADH + H+ (EC 1.1.1.37; MALATE-DEH-RXN)
   enzyme: malate dehydrogenase, encoded by EUGENE.0800010001, FGENESH1_PM.C_CHR_3000002, EUGENE.0100010014, FGENESH1_PM.C_CHR_4000073, EUGENE.1200010264, EUGENE.2000010205, E_GWEUK.6.124.1, EUGENE.0700010105, OST_06_001_014, FGENESH1_PG.C_CHR_60162, GWEUK.2.526.1, E_GWEUK.12.345.1
13. an electron-transfer quinone + succinate [in] <=> an electron-transfer quinol + fumarate [in] (EC 1.3.5.1; RXN-14971; location: inner membrane (sensu Gram-negative Bacteria))
   enzyme: succinate dehydrogenase, encoded by E_GWEUK.14.341.1, EUGENE.2000010010, GWEUK.6.710.1
   follows step 10
14. oxaloacetate + ATP <=> CO2 + phosphoenolpyruvate + ADP (EC 4.1.1.49; PEPCARBOXYKIN-RXN)
   no enzyme is linked to this step in the database
   follows step 12

Genes (26): OST_04_005_091, C_CHR_100130, EUGENE.1200010231, FGENESH1_PG.C_CHR_1000203, GENEWISE_EXT.C_CHR_30483, E_GWEUK.6.262.1, GENEWISE_EXT.C_CHR_20092, E_GWEUK.16.60.1, FGENESH1_PG.C_CHR_50129, E_GWEUK.2.32.1, EUGENE1.1.0200013050, EUGENE.0800010001, FGENESH1_PM.C_CHR_3000002, EUGENE.0100010014, FGENESH1_PM.C_CHR_4000073, EUGENE.1200010264, EUGENE.2000010205, E_GWEUK.6.124.1, EUGENE.0700010105, OST_06_001_014, FGENESH1_PG.C_CHR_60162, GWEUK.2.526.1, E_GWEUK.12.345.1, E_GWEUK.14.341.1, EUGENE.2000010010, GWEUK.6.710.1
